One subsystem of Model Exported from COBRA Toolbox (emilpaulitz/PCM), a genome-scale metabolic model of Adiantum capillus-veneris: 10 reactions and 19 genes.

1. (S)-Malate:NADP+ oxidoreductase(oxaloacetate-decarboxylating), EC 1.1.1.40
   Nicotinamide adenine dinucleotide phosphate + Malate => Nicotinamide adenine dinucleotide phosphate - reduced + CO2, carbon dioxide + Pyruvate  (chloroplast)
   Genes: LOC147428377 [GOP47_0023798]

2. ATP:pyruvate,water phosphotransferase, EC 2.7.9.2
   H2O, water + Adenosine 5-triphosphate + Pyruvate => Orthophosphate + Adenosine 5-monophosphate + Phosphoenolpyruvate + 2 H+, proton  (chloroplast)
   Genes: GRMZM2G412611_T01.CDS
   Note: Evidence and GPR from Uniprot or BRENDA

3. NTP:pyruvate O2-phosphotransferase, EC 2.7.1.40
   Phosphoenolpyruvate + 2 H+, proton + NDP => Pyruvate + Nucleoside triphosphate  (chloroplast)
   Genes: (At1g32440 and At3g22960) or (At3g22960 and At5g52920)

4. pyruvate:carbon-dioxide ligase (ADP-forming), EC 6.4.1.1
   Adenosine 5-triphosphate + Pyruvate + Bicarbonate => Adenosine 5-diphosphate + Orthophosphate + Oxaloacetate + H+, proton  (chloroplast)
   Genes: Potri.010G183200 or Potri.008G074100
   Note: Evidence and GPR from Uniprot or BRENDA

5. oxaloacetate carboxy-lyase (pyruvate-forming), EC 1.1.1.40, 4.1.1.112
   Oxaloacetate + H+, proton => CO2, carbon dioxide + Pyruvate  (chloroplast)
   Genes: LOC147428377 [GOP47_0023798]

6. (S)-lactate:NAD+ oxidoreductase, EC 1.1.1.27
   Nicotinamide adenine dinucleotide + (S)-Lactate <=> Nicotinamide adenine dinucleotide - reduced + Pyruvate + 2 H+, proton  (chloroplast)
   Genes: Potri.003G111200 or Potri.001G122400
   Note: Evidence and GPR from Uniprot or BRENDA

7. enzyme N6-(dihydrolipoyl)lysine:NAD+ oxidoreductase, EC 1.8.1.4
   Nicotinamide adenine dinucleotide + Enzyme N6-(dihydrolipoyl)lysine <=> Nicotinamide adenine dinucleotide - reduced + H+, proton + Enzyme N6-(lipoyl)lysine  (chloroplast)
   Genes: At1g11860 and At1g48030 and At2g35370 and At4g33010

8. (R)-S-Lactoylglutathione methylglyoxal-lyase (isomerizing), EC 4.4.1.5
   (R)-S-Lactoylglutathione <=> Glutathione + H+, proton + Methylglyoxal  (chloroplast)
   Genes: LOC147457093 [GOP47_0004897] or LOC147444287 [GOP47_0013524] or lcl_JABFUD020000013.1_prot_KAI5071273.1_514

9. 2-(alpha-Hydroxyethyl)thiamine diphosphate:lipoamide, EC 1.2.4.1
   2-(alpha-Hydroxyethyl)thiamine diphosphate + Enzyme N6-(lipoyl)lysine <=> ThPP, Thiamine pyrophosphate + (R)-N6-(S8-acetyldihydrolipoyl)-L-lysine residue  (chloroplast)
   Genes: lcl_JABFUD020000002.1_prot_KAI5083268.1_808

10. acetyl-CoA:3-methyl-2-oxobutanoate C-acetyltransferase (thioester-hydrolysing, carboxymethyl-forming);, EC 2.3.3.13
   H2O, water + [FA0705] CoA 2:0 [Acetyl coenzyme A] + 3-Methyl-2-oxobutanoate => Coenzyme A + H+, proton + alpha-Isopropylmalate  (chloroplast)
   Genes: LOC147455849 [GOP47_0006231] or LOC147431670 [GOP47_0021920]

Subsystem: Pyruvate metabolism